# Protein modification > S-nitrosylation

Organism: Cucumis sativus
Source: MapMan bin assignment (MapMan store resource 536)

Protein modification > S-nitrosylation > S-nitrosoglutathione reductase (GSNOR) (1):
csav3_6g007280

Protein modification > S-nitrosylation > protein-S-nitrosothiol reductase (TRX5) (4):
- csav3_2g029110
- csav3_3g045510
- csav3_5g008640
- csav3_6g046770

Identifier: 18.7
Parent bin: Protein modification
Child terms with annotated genes: Protein modification > S-nitrosylation > S-nitrosoglutathione reductase (GSNOR) (1); Protein modification > S-nitrosylation > protein-S-nitrosothiol reductase (TRX5) (4)
